# Cutin, suberine and wax biosynthesis - Mycobacterium ostraviense
KEGG pathway mot00073
Organism: Mycobacterium ostraviense (Prokaryotes > Bacteria > Actinomycetota > Mycobacterium)
Derived from the reference map by orthology, which does not show that the pathway is active here.
Only part of this genome's gene assignments is listed here.
Class: Metabolism > Lipid metabolism

Reactions:
- Long-chain acyl-CoA + Primary alcohol => Wax ester. Long-chain acyl-CoA + Long-chain alcohol <=> CoA + Wax ester (R13459, EC 2.3.1.75). Catalysed by wax synthase / diacylglycerol O-acyltransferase: LTS72_00370, LTS72_05655, LTS72_07510, LTS72_10975, LTS72_13270, LTS72_15760, LTS72_26470.
